# Predicted complex AUTS2-C10orf71-C16orf95-DCAF7 and others
Organism: Homo sapiens
Complex Portal accession: CPX-16563

Components:
- SOWAHB (Ankyrin repeat domain-containing protein SOWAHB, UniProt A6NEL2)
- DDTL (Putative D-dopachrome decarboxylase-like protein, UniProt A6NHG4)
- LZTS3 (Leucine zipper putative tumor suppressor 3, UniProt O60299)
- DIAPH1 (Protein diaphanous homolog 1, UniProt O60610)
- DCAF7 (DDB1- and CUL4-associated factor 7, UniProt P61962)
- TROAP (Tastin, UniProt Q12815)
- DYRK1A (Dual specificity tyrosine-phosphorylation-regulated kinase 1A, UniProt Q13627)
- LPIN1 (Phosphatidate phosphatase LPIN1, UniProt Q14693)
- SOWAHA (Ankyrin repeat domain-containing protein SOWAHA, UniProt Q2M3V2)
- PCGF3 (Polycomb group RING finger protein 3, UniProt Q3KNV8)
- SOWAHC (Ankyrin repeat domain-containing protein SOWAHC, UniProt Q53LP3)
- C10orf71 (Cardiac-enriched FHL2-interacting protein, UniProt Q711Q0)
- PCGF5 (Polycomb group RING finger protein 5, UniProt Q86SE9)
- RNF169 (E3 ubiquitin-protein ligase RNF169, UniProt Q8NCN4)
- AUTS2 (Autism susceptibility gene 2 protein, UniProt Q8WXX7)
- LPIN2 (Phosphatidate phosphatase LPIN2, UniProt Q92539)
- ZNF503 (Zinc finger protein 503, UniProt Q96F45)
- FANCD2OS (FANCD2 opposite strand protein, UniProt Q96PS1)
- LPIN3 (Phosphatidate phosphatase LPIN3, UniProt Q9BQK8)
- HIPK2 (Homeodomain-interacting protein kinase 2, UniProt Q9H2X6)
- C16orf95 (Uncharacterized protein C16orf95, UniProt Q9H693)
- ZNF703 (Zinc finger protein 703, UniProt Q9H7S9)
- FBRS (Probable fibrosin-1, UniProt Q9HAH7)
- FBRSL1 (Fibrosin-1-like protein, UniProt Q9HCM7)
- FAM53C (Protein FAM53C, UniProt Q9NYF3)
- DYRK1B (Dual specificity tyrosine-phosphorylation-regulated kinase 1B, UniProt Q9Y463)
- RAD54L2 (Helicase ARIP4, UniProt Q9Y4B4)

hu.MAP: huMAP3_11826.1
Evidence: machine learning method evidence used in automatic assertion (ECO:0008004)